Pathway: Fatty acid degradation - Deinococcus peraridilitoris
KEGG pathway dpd00071
Organism: Deinococcus peraridilitoris (Prokaryotes > Bacteria > Deinococcota > Deinococcus)
Genes are placed on KEGG's reference pathway by orthology. The organism may not use every step.
Only part of this genome's gene assignments is listed here.
Class: Metabolism > Lipid metabolism

[Reactions]
3-Oxopalmitoyl-CoA <=> Tetradecanoyl-CoA + Acetyl-CoA. Tetradecanoyl-CoA + Acetyl-CoA <=> CoA + 3-Oxopalmitoyl-CoA (R03991, EC 2.3.1.16). Catalysed by acetyl-CoA acyltransferase: Deipe_3798.
3-Oxotetradecanoyl-CoA <=> Lauroyl-CoA + Acetyl-CoA. Lauroyl-CoA + Acetyl-CoA <=> CoA + 3-Oxotetradecanoyl-CoA (R03858, EC 2.3.1.16). Catalysed by acetyl-CoA acyltransferase: Deipe_3798.
3-Oxododecanoyl-CoA <=> Decanoyl-CoA + Acetyl-CoA. Decanoyl-CoA + Acetyl-CoA <=> CoA + 3-Oxododecanoyl-CoA (R04742, EC 2.3.1.16). Catalysed by acetyl-CoA acyltransferase: Deipe_3798.
3-Oxodecanoyl-CoA <=> Octanoyl-CoA + Acetyl-CoA. Octanoyl-CoA + Acetyl-CoA <=> CoA + 3-Oxodecanoyl-CoA (R03778, EC 2.3.1.16). Catalysed by acetyl-CoA acyltransferase: Deipe_3798.
3-Oxooctanoyl-CoA <=> Hexanoyl-CoA + Acetyl-CoA. Hexanoyl-CoA + Acetyl-CoA <=> CoA + 3-Oxooctanoyl-CoA (R04747, EC 2.3.1.16). Catalysed by acetyl-CoA acyltransferase: Deipe_3798.
3-Oxohexanoyl-CoA <=> Butanoyl-CoA + Acetyl-CoA. Acetyl-CoA + Butanoyl-CoA <=> CoA + 3-Oxohexanoyl-CoA (R01177, EC 2.3.1.16, 2.3.1.9). Catalysed by acetyl-CoA C-acetyltransferase: Deipe_0179, Deipe_1203; acetyl-CoA acyltransferase: Deipe_3798.
Acetoacetyl-CoA <=> Acetyl-CoA. 2 Acetyl-CoA <=> CoA + Acetoacetyl-CoA (R00238, EC 2.3.1.16, 2.3.1.9). Catalysed by acetyl-CoA C-acetyltransferase: Deipe_0179, Deipe_1203; acetyl-CoA acyltransferase: Deipe_3798.
